# Glycerophospholipid metabolism - Spirosoma aureum
KEGG pathway spib00564
Organism: Spirosoma aureum (Prokaryotes > Bacteria > Bacteroidota > Spirosoma)
Genes are placed on KEGG's reference pathway by orthology. The organism may not use every step.
Class: Metabolism > Lipid metabolism

[Phosphatidylethanolamine (PE) biosynthesis, PA => PS => PE (module M00093, complete in this genome)]
Step 1: Phosphatidate => CDP-diacylglycerol. CTP + Phosphatidate <=> Diphosphate + CDP-diacylglycerol (R01799, EC 2.7.7.41). Catalysed by phosphatidate cytidylyltransferase: G8759_14440, G8759_22925.
Step 2: CDP-diacylglycerol => Phosphatidylserine. CDP-diacylglycerol + L-Serine <=> CMP + Phosphatidylserine (R01800, EC 2.7.8.8). Catalysed by CDP-diacylglycerol---serine O-phosphatidyltransferase: pssA (G8759_07625).
Step 3: Phosphatidylserine => Phosphatidylethanolamine. Phosphatidylserine <=> Phosphatidylethanolamine + CO2 (R02055, EC 4.1.1.65). Catalysed by phosphatidylserine decarboxylase: G8759_02425.

[Further reactions]
  1,2-Diacyl-sn-glycerol => Phosphatidate. ATP + 1,2-Diacyl-sn-glycerol <=> ADP + Phosphatidate (R02240, EC 2.7.1.107). Catalysed by diacylglycerol kinase (ATP): G8759_30120.
  Phosphatidylcholine => Choline phosphate + 1,2-Diacyl-sn-glycerol. Phosphatidylcholine + H2O <=> 1,2-Diacyl-sn-glycerol + Choline phosphate (R01312, EC 3.1.4.3). Catalysed by phospholipase C: G8759_24695.
  sn-Glycero-3-phosphocholine => sn-Glycerol 3-phosphate + Choline. sn-Glycero-3-phosphocholine + H2O <=> Choline + sn-Glycerol 3-phosphate (R01030, EC 3.1.4.46). Catalysed by glycerophosphoryl diester phosphodiesterase: G8759_29700, G8759_31080, G8759_32840, G8759_33125, G8759_00075, G8759_07660, G8759_20465, G8759_26585.
  sn-Glycerol 3-phosphate <=> Glycerone phosphate. sn-Glycerol 3-phosphate + NAD+ <=> Glycerone phosphate + NADH + H+ (R00842, EC 1.1.1.94). Catalysed by glycerol-3-phosphate dehydrogenase (NAD(P)+): G8759_08585.
  1-Acyl-sn-glycerol 3-phosphate => Phosphatidate. Phosphatidate + CoA <=> 1-Acyl-sn-glycerol 3-phosphate + Acyl-CoA (R02241, EC 2.3.1.51). Catalysed by 1-acyl-sn-glycerol-3-phosphate acyltransferase: G8759_02350, G8759_09665.
  sn-Glycerol 3-phosphate <=> Glycerone phosphate. sn-Glycerol 3-phosphate + NADP+ <=> Glycerone phosphate + NADPH + H+ (R00844, EC 1.1.1.94). Catalysed by glycerol-3-phosphate dehydrogenase (NAD(P)+): G8759_08585.
  sn-Glycerol 3-phosphate <=> Glycerone phosphate. sn-Glycerol 3-phosphate + FAD <=> Glycerone phosphate + FADH2 (R00848, EC 1.1.5.3). Catalysed by glycerol-3-phosphate dehydrogenase: G8759_33405, G8759_15255.
  sn-Glycerol 3-phosphate => 1-Acyl-sn-glycerol 3-phosphate. Acyl phosphate + sn-Glycerol 3-phosphate <=> 1-Acyl-sn-glycerol 3-phosphate + Orthophosphate (R12241, EC 2.3.1.275). Catalysed by acyl phosphate:glycerol-3-phosphate acyltransferase: plsY (G8759_00975).
  Phosphatidylethanolamine => Ethanolamine phosphate + 1,2-Diacyl-sn-glycerol. Phosphatidylethanolamine + H2O <=> 1,2-Diacyl-sn-glycerol + Ethanolamine phosphate (R02052, EC 3.1.4.3). Catalysed by phospholipase C: G8759_24695.
  Ethanolamine <=> Acetaldehyde. Ethanolamine <=> Acetaldehyde + Ammonia (R00749, EC 4.3.1.7). Catalysed by ethanolamine ammonia-lyase large subunit: G8759_24705; ethanolamine ammonia-lyase small subunit: G8759_24710.
  sn-Glycero-3-phosphoethanolamine => Ethanolamine + sn-Glycerol 3-phosphate. sn-Glycero-3-phosphoethanolamine + H2O <=> Ethanolamine + sn-Glycerol 3-phosphate (R01470, EC 3.1.4.46). Catalysed by glycerophosphoryl diester phosphodiesterase: G8759_29700, G8759_31080, G8759_32840, G8759_33125, G8759_00075, G8759_07660, G8759_20465, G8759_26585.
  Phosphatidylglycerol => 1,2-Diacyl-sn-glycerol + 1,2-Diacyl-sn-glycerol. Phosphatidylglycerol + H2O <=> 1,2-Diacyl-sn-glycerol + sn-Glycerol 3-phosphate (R02027, EC 3.1.4.3). Catalysed by phospholipase C: G8759_24695.

[Modules complete in this genome]
  Phosphatidylethanolamine (PE) biosynthesis, PA => PS => PE (M00093)
